Organism: SAR92 clade bacterium H455, genome GCA_024802545.1 (Gammaproteobacteria); 7 of 13 orthologous groups of one pathway present.

- PanB, Ketopantoate hydroxymethyltransferase (COG0413; EC 2.1.2.11): NYF23_12495 (UVW34819.1, 263 aa)
  (6R)-5,10-methylene-5,6,7,8-tetrahydrofolate + 3-methyl-2-oxobutanoate + H2O = 2-dehydropantoate + (6S)-5,6,7,8-tetrahydrofolate
- PanD, Aspartate 1-decarboxylase (COG0853; EC 4.1.1.11): NYF23_10680 (UVW34472.1, 127 aa)
  L-aspartate + H(+) = beta-alanine + CO2
- GadA, Aspartate 1-decarboxylase (COG0076; EC 4.1.1.11): NYF23_07840 (UVW33949.1, 464 aa)
  L-aspartate + H(+) = beta-alanine + CO2
- PanC, Pantothenate synthetase (pantoate--beta-alanine ligase, AMP-forming) (COG0414; EC 6.3.2.1): NYF23_10685 (UVW34473.1, 283 aa)
  (R)-pantoate + beta-alanine + ATP = (R)-pantothenate + AMP + diphosphate + H(+)
- CoaBC, Phosphopantothenoylcysteine synthetase (COG0452; EC 4.1.1.36;EC 6.3.2.5): NYF23_01395 (UVW35275.1, 397 aa)
  N-[(R)-4-phosphopantothenoyl]-L-cysteine + H(+) = (R)-4'-phosphopantetheine + CO2; (R)-4'-phosphopantothenate + L-cysteine + CTP = N-[(R)-4-phosphopantothenoyl]-L-cysteine + CMP + diphosphate + H(+)
- CoaD, Phosphopantetheine adenylyltransferase (COG0669; EC 2.7.7.3): NYF23_00525 (UVW35105.1, 160 aa)
  (R)-4'-phosphopantetheine + ATP + H(+) = 3'-dephospho-CoA + diphosphate
- CoaE, Dephospho-CoA kinase (COG0237; EC 2.7.1.24): NYF23_04765 (UVW36329.1, 214 aa)
  3'-dephospho-CoA + ATP = ADP + CoA + H(+)
Not found in this genome: PanE (COG1893), aPPS (COG1701), CoaA (COG1072), PanK (COG5146), PoK (COG1829), CAB4 (COG1019)

Pathway or system: Pantothenate/CoA biosynthesis.
